Organism: Triticum aestivum
Source: MapMan bin assignment (PLAZA 5.0)

Genes assigned to this bin (19):
LOC123156616, LOC123157097, LOC123112568, LOC123108242, LOC123071743, LOC123114033, LOC123062886, LOC123108245, LOC123122065, LOC123080073, LOC123117517, LOC123147584, LOC123104309, LOC123108246, LOC123073531, LOC123150028, LOC123114034, LOC123164926, LOC123165750

MapMan bin: Carbohydrate metabolism > sucrose metabolism > degradation > fructose kinase
Identifier: 3.1.4.4
Parent bin: Carbohydrate metabolism > sucrose metabolism > degradation
